Organism: Zea mays
Source: MaizeCyc Gramene table (computationally predicted pathway/genome database)

Reaction steps:
1. an sn-glycerol 3-phosphate + H2O => an alcohol + sn-glycerol 3-phosphate + H+ (EC 3.1.4.46)
   enzyme: Glycerophosphodiester phosphodiesterase, encoded by GBWI-85367, GBWI-69164, GBWI-60480, GBWI-79048, GBWI-70596, GBWI-72059, GBWI-67184, GBWI-72701, GBWI-60407, GBWI-50230, GBWI-85557, GBWI-66468, GBWI-67513, GBWI-57619, GBWI-86763, GBWI-50231
2. glycerol + ATP => H+ + sn-glycerol 3-phosphate + ADP (EC 2.7.1.30)
   enzyme: Glycerol kinase, encoded by GBWI-77621, GBWI-77582
3. sn-glycerol 3-phosphate + ubiquinone-8 => ubiquinol-8 + glycerone phosphate (EC 1.1.5.3)
   enzyme: Flavin-containing monooxygenase, encoded by GBWI-55391, GBWI-55389, GBWI-54978
   enzyme: GRMZM2G006144_P01, encoded by GBWI-66277
   enzyme: GRMZM5G831313_P01, encoded by GBWI-85009
   enzyme: GRMZM2G462239_P01, encoded by GBWI-55066
   enzyme: Dihydrolipoyl dehydrogenase, encoded by GBWI-54945, GBWI-62867
   enzyme: glycerol-3-phosphate dehydrogenase, encoded by GBWI-59964, GBWI-56448, GBWI-50555
   enzyme: GRMZM2G097050_P01, encoded by GBWI-49879
   enzyme: Glycerol-3-phosphate dehydrogenase, encoded by GBWI-49721
   enzyme: GRMZM2G079100_P01, encoded by GBWI-79861
   enzyme: GRMZM2G035709_P02, encoded by GBWI-75996
   follows step 1

Genes (33): GBWI-85367, GBWI-69164, GBWI-60480, GBWI-79048, GBWI-70596, GBWI-72059, GBWI-67184, GBWI-72701, GBWI-60407, GBWI-50230, GBWI-85557, GBWI-66468, GBWI-67513, GBWI-57619, GBWI-86763, GBWI-50231, GBWI-77621, GBWI-77582, GBWI-55391, GBWI-66277, GBWI-85009, GBWI-55066, GBWI-54945, GBWI-59964, GBWI-49879, GBWI-49721, GBWI-62867, GBWI-55389, GBWI-56448, GBWI-54978, GBWI-79861, GBWI-50555, GBWI-75996

The pathway described above is: glycerol degradation I

Identifier: PWY0-381
Pathway class: Glycerol Degradation
Sub-pathways: glycerol degradation IV
Linked pathways: glycerol -> glycerol [out] => glycerol [in]; sn-glycerol 3-phosphate -> TRANS-ENZRXN-22; glycerone phosphate -> glycolysis I
Evidence in the reference record: experimental

Summary (from the reference record of this pathway):
Glycerol uptake in bacteria is mediated by the glycerol diffusion facilitator, an integral membrane protein catalyzing the rapid equilibration of concentration gradients of glycerol across the cytoplasmic membrane [PMID 8436953]. Intracellular glycerol is converted to glycerol-3-Phosphate (Glycerol-3-P) by the enzyme glycerol kinase that uses ATP as phosphoryl donor. Glycerol-3-P is not a substrate of the glycerol diffusion facilitator and thus remains in the cell, where it is further metabolized. As a result, the driving force for the uptake of glycerol is generated by the phosphorylation of glycerol by glycerol kinase [PMID 9162046]. 

While Glycerol-3-P can not leave the cytoplasm, it can be imported into the cell by the GlpT transporter, a member of the major facilitator superfamily, that couples the import of glycerol-3-P into the cytoplasm to the export of inorganic phosphates from the cytoplasm to the periplasm [PMID 3522583, 12893936]. 

In addition, E. coli K12 possesses two systems the salvage of glycerophosphoryl diesters, the Glp system and the Ugp system. 

In the Glp system, the glpQ gene encodes a periplasmic glycerophosphoryl diester phosphodiesterase (periplasmic GDP) which hydrolyzes deacylated phospholipids to an alcohol plus Glycerol-3-P. The Glycerol-3-P is then transported into the cell by the GlpT transporter. Periplasmic GDP is specific for the glycerophospho- moiety of the substrate, while the alcohol can be any one of several alcohols. This provides the cell with the capability of channeling a wide variety of glycerophosphodiesters into the glpQT-encoded dissimilatory system.

In the Ugp system the diesters are hydrolyzed during transport at the cytoplasmic side of the inner membrane to Glycerol-3-P plus alcohol by a cytoplasmic GDP, an enzyme encoded by the ugpQ gene. The Ugp system is induced when the cells are starved for inorganic phospate, which is generates phosphate by the system [PMID 1851953]. 

In E. coli glycerol-3-P can be further metabolized to dihydroxyacetone phosphate (DHAP) by either of two membrane-bound enzymes, depending on the growth conditions. The presumed role of this process is the salvage of glycerol and glycerol phosphates generated by the breakdown of phospholipids and triacylglycerol. Under aerobic conditions, a homodimeric aerobic glycerol-3-P dehydrogenase (encoded by the glpD gene) is produced, which can accept either oxygen or nitrate as the electron acceptor [PMID 340460]. Under anaerobic conditions, a different glycerol-3-P dehydrogenase is preferentially expressed. This tri-heteromeric protein complex, which is encoded by the glpACB opron, channels the electrons from glycerol-3-P to either fumarate or nitrate [PMID 3286606].
